Pyridoxal phosphate biosynthesis in Anaeromyxobacter dehalogenans 2CP-1

Genome GCF_000022145.1 (Myxococcota); 5 of 8 orthologous groups present.

- PdxB, 4-phosphoerythronate dehydrogenase (COG1052; EC 1.1.1.290): A2CP1_RS10485 (WP_012633285.1, 312 aa)
  4-phospho-D-erythronate + NAD(+) = (R)-3-hydroxy-2-oxo-4-phosphooxybutanoate + NADH + H(+)
- dxs, Deoxyxylulose-5-phosphate synthase (COG1154; EC 2.2.1.7): A2CP1_RS06120 (WP_012632552.1, 636 aa)
  D-glyceraldehyde 3-phosphate + pyruvate + H(+) = 1-deoxy-D-xylulose 5-phosphate + CO2
- pdxA, 4-hydroxy-L-threonine phosphate dehydrogenase PdxA (COG1995; EC 1.1.1.262): A2CP1_RS22570 (WP_015935486.1, 338 aa)
  4-(phosphooxy)-L-threonine + NAD(+) = 3-amino-2-oxopropyl phosphate + CO2 + NADH
- pdxJ, Pyridoxine 5'-phosphate synthase PdxJ (COG0854; EC 2.6.99.2): A2CP1_RS12365 (WP_012526384.1, 242 aa)
  3-amino-2-oxopropyl phosphate + 1-deoxy-D-xylulose 5-phosphate = pyridoxine 5'-phosphate + phosphate + 2 H2O + H(+)
- pdxH, Pyridoxine/pyridoxamine 5'-phosphate oxidase (COG0259; EC 1.4.3.5): A2CP1_RS12565 (WP_041450508.1, 198 aa)
  (1) pyridoxamine 5'-phosphate + O2 + H2O = pyridoxal 5'-phosphate + H2O2 + NH4(+). (2) pyridoxine 5'-phosphate + O2 = pyridoxal 5'-phosphate + H2O2
Not found in this genome: pdxK (COG2240), SNZ1 (COG0214), SNZ2 (COG0311)
